A KEGG organism pathway
Organism: Rosistilla oblonga (Prokaryotes > Bacteria > Planctomycetota > Rosistilla)
Projected from a reference pathway through KEGG orthologs, so not all of it need apply to this organism.

Reaction sequence 1:
(1) Pyruvate + Thiamin diphosphate => 2-(alpha-Hydroxyethyl)thiamine diphosphate. Pyruvate + Thiamin diphosphate <=> 2-(alpha-Hydroxyethyl)thiamine diphosphate + CO2 (R00014, EC 1.2.4.1). Catalysed by pyruvate dehydrogenase E1 component: aceE (CA51_39170).
(2) 2-(alpha-Hydroxyethyl)thiamine diphosphate + Enzyme N6-(lipoyl)lysine <=> [Dihydrolipoyllysine-residue acetyltransferase] S-acetyldihydrolipoyllysine + Thiamin diphosphate (R03270, EC 1.2.4.1). Catalysed by pyruvate dehydrogenase E1 component: aceE.
(3) [Dihydrolipoyllysine-residue acetyltransferase] S-acetyldihydrolipoyllysine => Acetyl-CoA + Enzyme N6-(dihydrolipoyl)lysine. Acetyl-CoA + Enzyme N6-(dihydrolipoyl)lysine <=> CoA + [Dihydrolipoyllysine-residue acetyltransferase] S-acetyldihydrolipoyllysine (R02569, EC 2.3.1.12). Catalysed by pyruvate dehydrogenase E2 component (dihydrolipoyllysine-residue acetyltransferase): pdhC (CA51_39160).
Alternative to steps 1-3: Pyruvate => Acetyl-CoA. Pyruvate + CoA + NAD+ <=> Acetyl-CoA + CO2 + NADH + H+ (R00209, EC 1.2.1.104). Catalysed by pyruvate dehydrogenase E1 component: aceE; dihydrolipoyl dehydrogenase: lpdA (CA51_02960), lpd (CA51_06100); pyruvate dehydrogenase E2 component (dihydrolipoyllysine-residue acetyltransferase): pdhC.
(4) Enzyme N6-(dihydrolipoyl)lysine <=> Enzyme N6-(lipoyl)lysine. Enzyme N6-(dihydrolipoyl)lysine + NAD+ <=> Enzyme N6-(lipoyl)lysine + NADH + H+ (R07618, EC 1.8.1.4). Catalysed by dihydrolipoyl dehydrogenase: lpdA, lpd.

Reaction sequence 2:
(1) Glycine + Lipoylprotein <=> [Protein]-S8-aminomethyldihydrolipoyllysine + CO2 (R03425, EC 1.4.4.2). Catalysed by glycine cleavage system P protein (glycine dehydrogenase): gcvP (CA51_48480).
(2) [Protein]-S8-aminomethyldihydrolipoyllysine + Tetrahydrofolate <=> Dihydrolipoylprotein + 5,10-Methylenetetrahydrofolate + Ammonia (R04125, EC 2.1.2.10). Catalysed by glycine cleavage system T protein (aminomethyltransferase): gcvT (CA51_01980).
(3) Dihydrolipoylprotein <=> Lipoylprotein. Dihydrolipoylprotein + NAD+ <=> Lipoylprotein + NADH + H+ (R03815, EC 1.8.1.4). Catalysed by dihydrolipoyl dehydrogenase: lpdA, lpd.
(4) From the substrate of step 2: Glycine + Tetrahydrofolate => Ammonia + 5,10-Methylenetetrahydrofolate. Glycine + Tetrahydrofolate + NAD+ <=> 5,10-Methylenetetrahydrofolate + Ammonia + CO2 + NADH + H+ (R01221, EC 1.4.1.27). Catalysed by glycine cleavage system P protein (glycine dehydrogenase): gcvP; dihydrolipoyl dehydrogenase: lpdA, lpd; glycine cleavage system T protein (aminomethyltransferase): gcvT; glycine cleavage system H protein: gcvH_1 (CA51_01970), gcvH_2 (CA51_11570).

Reaction sequence 3 (genes listed for only part of it):
(1) Octanoyl-[acp] => [Lipoyl-carrier protein E2]-N6-octanoyl-L-lysine. Reaction R12427. No gene is listed for this step.
(2) [Lipoyl-carrier protein E2]-N6-octanoyl-L-lysine => Enzyme N6-(dihydrolipoyl)lysine. [Lipoyl-carrier protein E2]-N6-octanoyl-L-lysine + [Fe-S] cluster scaffold protein carrying a [4Fe-4S]2+ cluster + 2 S-Adenosyl-L-methionine + 2 Reduced [2Fe-2S] ferredoxin + 8 H+ <=> Enzyme N6-(dihydrolipoyl)lysine + [Fe-S] cluster scaffold protein + 2 Hydrogen sulfide + 4 Fe2+ + 2 L-Methionine + 2 5'-Deoxyadenosine + 2 Oxidized [2Fe-2S] ferredoxin (R12423, EC 2.8.1.8). Catalysed by lipoyl synthase: lipA (CA51_50820).
(3) From the substrate of step 1: Octanoyl-[acp] => [Glycine cleavage system H]-N6-octanoyl-L-lysine. Reaction R12428. No gene is listed for this step.
(4) [Glycine cleavage system H]-N6-octanoyl-L-lysine => Dihydrolipoylprotein. [Glycine cleavage system H]-N6-octanoyl-L-lysine + [Fe-S] cluster scaffold protein carrying a [4Fe-4S]2+ cluster + 2 S-Adenosyl-L-methionine + 2 Reduced [2Fe-2S] ferredoxin + 8 H+ <=> Dihydrolipoylprotein + [Fe-S] cluster scaffold protein + 2 Hydrogen sulfide + 4 Fe2+ + 2 L-Methionine + 2 5'-Deoxyadenosine + 2 Oxidized [2Fe-2S] ferredoxin (R12424, EC 2.8.1.8). Catalysed by lipoyl synthase: lipA.

Further reactions:
2-Oxoglutarate + Thiamin diphosphate => 3-Carboxy-1-hydroxypropyl-ThPP. 2-Oxoglutarate + Thiamin diphosphate <=> 3-Carboxy-1-hydroxypropyl-ThPP + CO2 (R00621, EC 1.2.4.2). Catalysed by 2-oxoglutarate dehydrogenase E1 component: sucA (CA51_08330).
3-Carboxy-1-hydroxypropyl-ThPP + Enzyme N6-(lipoyl)lysine <=> [Dihydrolipoyllysine-residue succinyltransferase] S-succinyldihydrolipoyllysine + Thiamin diphosphate (R03316, EC 1.2.4.2). Catalysed by 2-oxoglutarate dehydrogenase E1 component: sucA.
Links Thiamin diphosphate + 3-Methyl-2-oxobutanoic acid and 2-Methyl-1-hydroxypropyl-ThPP. 3-Methyl-2-oxobutanoic acid + Thiamin diphosphate <=> 2-Methyl-1-hydroxypropyl-ThPP + CO2 (R07599, EC 1.2.4.4). Catalysed by 2-oxoisovalerate dehydrogenase E1 component: bkdA2 (CA51_18120).
Links 2-Methyl-1-hydroxypropyl-ThPP + Enzyme N6-(lipoyl)lysine and Thiamin diphosphate + [Dihydrolipoyllysine-residue (2-methylpropanoyl)transferase] S-(2-methylpropanoyl)dihydrolipoyllysine. 2-Methyl-1-hydroxypropyl-ThPP + Enzyme N6-(lipoyl)lysine <=> [Dihydrolipoyllysine-residue (2-methylpropanoyl)transferase] S-(2-methylpropanoyl)dihydrolipoyllysine + Thiamin diphosphate (R07600, EC 1.2.4.4). Catalysed by 2-oxoisovalerate dehydrogenase E1 component: bkdA2.
Links Thiamin diphosphate + 4-Methyl-2-oxopentanoate and 3-Methyl-1-hydroxybutyl-ThPP. 4-Methyl-2-oxopentanoate + Thiamin diphosphate <=> 3-Methyl-1-hydroxybutyl-ThPP + CO2 (R07601, EC 1.2.4.4). Catalysed by 2-oxoisovalerate dehydrogenase E1 component: bkdA2.
Links 3-Methyl-1-hydroxybutyl-ThPP + Enzyme N6-(lipoyl)lysine and Thiamin diphosphate + [Dihydrolipoyllysine-residue (2-methylpropanoyl)transferase] S-(3-methylbutanoyl)dihydrolipoyllysine. 3-Methyl-1-hydroxybutyl-ThPP + Enzyme N6-(lipoyl)lysine <=> [Dihydrolipoyllysine-residue (2-methylpropanoyl)transferase] S-(3-methylbutanoyl)dihydrolipoyllysine + Thiamin diphosphate (R07602, EC 1.2.4.4). Catalysed by 2-oxoisovalerate dehydrogenase E1 component: bkdA2.
Links Thiamin diphosphate + (S)-3-Methyl-2-oxopentanoic acid and 2-Methyl-1-hydroxybutyl-ThPP. (S)-3-Methyl-2-oxopentanoic acid + Thiamin diphosphate <=> 2-Methyl-1-hydroxybutyl-ThPP + CO2 (R07603, EC 1.2.4.4). Catalysed by 2-oxoisovalerate dehydrogenase E1 component: bkdA2.
Links 2-Methyl-1-hydroxybutyl-ThPP + Enzyme N6-(lipoyl)lysine and Thiamin diphosphate + [Dihydrolipoyllysine-residue (2-methylpropanoyl)transferase] S-(2-methylbutanoyl)dihydrolipoyllysine. 2-Methyl-1-hydroxybutyl-ThPP + Enzyme N6-(lipoyl)lysine <=> [Dihydrolipoyllysine-residue (2-methylpropanoyl)transferase] S-(2-methylbutanoyl)dihydrolipoyllysine + Thiamin diphosphate (R07604, EC 1.2.4.4). Catalysed by 2-oxoisovalerate dehydrogenase E1 component: bkdA2.
[Dihydrolipoyllysine-residue succinyltransferase] S-glutaryldihydrolipoyllysine => Enzyme N6-(dihydrolipoyl)lysine + Glutaryl-CoA. Glutaryl-CoA + Enzyme N6-(dihydrolipoyl)lysine <=> CoA + [Dihydrolipoyllysine-residue succinyltransferase] S-glutaryldihydrolipoyllysine (R02571, EC 2.3.1.61). Catalysed by 2-oxoglutarate dehydrogenase E2 component (dihydrolipoamide succinyltransferase): sucB (CA51_18830).
[Dihydrolipoyllysine-residue succinyltransferase] S-succinyldihydrolipoyllysine => Succinyl-CoA + Enzyme N6-(dihydrolipoyl)lysine. Succinyl-CoA + Enzyme N6-(dihydrolipoyl)lysine <=> CoA + [Dihydrolipoyllysine-residue succinyltransferase] S-succinyldihydrolipoyllysine (R02570, EC 2.3.1.61). Catalysed by 2-oxoglutarate dehydrogenase E2 component (dihydrolipoamide succinyltransferase): sucB.
(R)-Lipoate => Lipoyl-AMP. ATP + (R)-Lipoate <=> Diphosphate + Lipoyl-AMP (R07770, EC 6.3.1.20). Catalysed by lipoate---protein ligase: lipM (CA51_01960), lplJ (CA51_48260).
Octanoic acid => [Lipoyl-carrier protein E2]-N6-octanoyl-L-lysine. ATP + Octanoic acid + Lipoyl-carrier protein E2 <=> [Lipoyl-carrier protein E2]-N6-octanoyl-L-lysine + AMP + Diphosphate (R12429, EC 6.3.1.20). Catalysed by lipoate---protein ligase: lipM, lplJ.
(R)-Lipoate => Lipoylprotein. ATP + (R)-Lipoate + Glycine cleavage system H <=> Lipoylprotein + AMP + Diphosphate (R12433, EC 6.3.1.20). Catalysed by lipoate---protein ligase: lipM, lplJ.
Dihydrolipoate => Dihydrolipoyl-AMP. ATP + Dihydrolipoate <=> Dihydrolipoyl-AMP + Diphosphate (R12434). Catalysed by lipoate---protein ligase: lipM, lplJ.
(R)-Lipoate => Enzyme N6-(lipoyl)lysine. ATP + (R)-Lipoate + Lipoyl-carrier protein E2 <=> Enzyme N6-(lipoyl)lysine + AMP + Diphosphate (R12449, EC 6.3.1.20). Catalysed by lipoate---protein ligase: lipM, lplJ.

This pathway is Lipoic acid metabolism - Rosistilla oblonga.
KEGG pathway rol00785
Class: Metabolism > Metabolism of cofactors and vitamins

Modules complete in this genome:
Glycine cleavage system (M00621)
Pyruvate oxidation, pyruvate => acetyl-CoA (M00307)
